Protein lipoylation via endogenous pathway in Octadecabacter ascidiaceicola

Class: Protein modification. Proteins placed by automatic annotation (unreviewed entries).

Sub-pathway: protein N(6)-(lipoyl)lysine from octanoyl-[acyl-carrier-protein]
Step 1 of 2: lipoyl(octanoyl) transferase (EC 2.3.1.181). Genes: lipB (OCA8868_00854, A0A238JQM4)
  octanoyl-[ACP] + L-lysyl-[protein] = N(6)-octanoyl-L-lysyl-[protein] + holo-[ACP] + H(+) [RHEA:17665]
Step 2 of 2: lipoyl synthase (EC 2.8.1.8). Genes: lipA (OCA8868_00284, A0A238JM76)
  [[Fe-S] cluster scaffold protein carrying a second [4Fe-4S](2+) cluster] + N(6)-octanoyl-L-lysyl-[protein] + 2 oxidized [2Fe-2S]-[ferredoxin] + 2 S-adenosyl-L-methionine + 4 H(+) = [[Fe-S] cluster scaffold protein] + N(6)-[(R)-dihydrolipoyl]-L-lysyl-[protein] + 4 Fe(3+) + 2 hydrogen sulfide + 2 5'-deoxyadenosine + 2 L-methionine + 2 reduced [2Fe-2S]-[ferredoxin] [RHEA:16585]
